Pinene, camphor and geraniol degradation - Marinithermus hydrothermalis
KEGG pathway mhd00907
Organism: Marinithermus hydrothermalis (Prokaryotes > Bacteria > Deinococcota > Marinithermus)
Derived from the reference map by orthology, which does not show that the pathway is active here.
Class: Metabolism > Metabolism of terpenoids and polyketides

Reactions
- 3-Hydroxy-3-(4-methylpent-3-en-1-yl)glutaryl-CoA => 7-Methyl-3-oxo-6-octenoyl-CoA. 3-Hydroxy-3-(4-methylpent-3-en-1-yl)glutaryl-CoA <=> 7-Methyl-3-oxo-6-octenoyl-CoA + Acetate (R08090, EC 4.1.3.4). Catalysed by hydroxymethylglutaryl-CoA lyase: Marky_0917.
- 7-Methyl-3-oxo-6-octenoyl-CoA => 5-Methylhex-4-enoyl-CoA. 7-Methyl-3-oxo-6-octenoyl-CoA + CoA <=> 5-Methylhex-4-enoyl-CoA + Acetyl-CoA (R08091, EC 2.3.1.16). Catalysed by acetyl-CoA acyltransferase: Marky_0041, Marky_1386.
- (2E)-5-Methylhexa-2,4-dienoyl-CoA => 3-Hydroxy-5-methylhex-4-enoyl-CoA. (2E)-5-Methylhexa-2,4-dienoyl-CoA + H2O <=> 3-Hydroxy-5-methylhex-4-enoyl-CoA (R08093, EC 4.2.1.17). Catalysed by enoyl-CoA hydratase: Marky_1278.
- 5-Methyl-3-oxo-4-hexenoyl-CoA => 3-Methylcrotonyl-CoA. 5-Methyl-3-oxo-4-hexenoyl-CoA + CoA <=> 3-Methylcrotonyl-CoA + Acetyl-CoA (R08095, EC 2.3.1.16). Catalysed by acetyl-CoA acyltransferase: Marky_0041, Marky_1386.
- cis-2-Methyl-5-isopropylhexa-2,5-dienoyl-CoA => 3-Hydroxy-2,6-dimethyl-5-methylene-heptanoyl-CoA. cis-2-Methyl-5-isopropylhexa-2,5-dienoyl-CoA + H2O <=> 3-Hydroxy-2,6-dimethyl-5-methylene-heptanoyl-CoA (R06411, EC 4.2.1.17). Catalysed by enoyl-CoA hydratase: Marky_1278.
- trans-2-Methyl-5-isopropylhexa-2,5-dienoyl-CoA => 3-Hydroxy-2,6-dimethyl-5-methylene-heptanoyl-CoA. trans-2-Methyl-5-isopropylhexa-2,5-dienoyl-CoA + H2O <=> 3-Hydroxy-2,6-dimethyl-5-methylene-heptanoyl-CoA (R06412, EC 4.2.1.17). Catalysed by enoyl-CoA hydratase: Marky_1278.
